Propanoyl-CoA degradation in Nitratireductor indicus C115

Class: Metabolic intermediate metabolism. Proteins placed by automatic annotation (unreviewed entries).

Sub-pathway: succinyl-CoA from propanoyl-CoA
Step 1 of 3: propionyl-CoA carboxylase (EC 6.4.1.3). Genes: NA8A_17825 (K2PIS1)
  propanoyl-CoA + hydrogencarbonate + ATP = (S)-methylmalonyl-CoA + ADP + phosphate + H(+) [RHEA:23720]
